Organism: Solanum lycopersicum
Source: MapMan bin assignment (PLAZA 5.0)

Genes assigned to this bin (3):
- LOC101254205 (SAC3 family protein A)
- LOC101268769 (SAC3 family protein C)
- LOC101253869 (SAC3 family protein B)

MapMan bin: RNA processing > messenger ribonucleoparticle (mRNP) export > TREX-2 mRNP trafficking complex > scaffold component GANP/SAC3
Identifier: 16.10.2.1
Parent bin: RNA processing > messenger ribonucleoparticle (mRNP) export > TREX-2 mRNP trafficking complex
